A KEGG organism pathway
Organism: Runella slithyformis (Prokaryotes > Bacteria > Bacteroidota > Runella)
The steps and any description are KEGG's general ones. This genome's genes are matched to them by orthology.

[Reaction sequence 1 (genes listed for only part of it)]
(1) Chorismate <=> Isochorismate (R01717, EC 5.4.4.2). Catalysed by isochorismate synthase: Runsl_0386.
(2) Isochorismate => 2-Succinyl-5-enolpyruvyl-6-hydroxy-3-cyclohexene-1-carboxylate. Isochorismate + 2-Oxoglutarate <=> 2-Succinyl-5-enolpyruvyl-6-hydroxy-3-cyclohexene-1-carboxylate + CO2 (R08165, EC 2.2.1.9). Catalysed by 2-succinyl-5-enolpyruvyl-6-hydroxy-3-cyclohexene-1-carboxylate synthase: Runsl_0174.
(3) 2-Succinyl-5-enolpyruvyl-6-hydroxy-3-cyclohexene-1-carboxylate => (1R,6R)-6-Hydroxy-2-succinylcyclohexa-2,4-diene-1-carboxylate. Reaction R08166. No gene is listed for this step.
(4) (1R,6R)-6-Hydroxy-2-succinylcyclohexa-2,4-diene-1-carboxylate => 2-Succinylbenzoate. 2-Succinylbenzoate + H2O <=> (1R,6R)-6-Hydroxy-2-succinylcyclohexa-2,4-diene-1-carboxylate (R04031, EC 4.2.1.113). Catalysed by o-succinylbenzoate synthase: Runsl_3978.
(5) 2-Succinylbenzoate => 2-Succinylbenzoyl-CoA. ATP + 2-Succinylbenzoate + CoA <=> AMP + Diphosphate + 2-Succinylbenzoyl-CoA (R04030, EC 6.2.1.26). Catalysed by o-succinylbenzoate---CoA ligase: Runsl_1012.
(6) 2-Succinylbenzoyl-CoA <=> 1,4-Dihydroxy-2-naphthoyl-CoA. 2-Succinylbenzoyl-CoA <=> 1,4-Dihydroxy-2-naphthoyl-CoA + H2O (R07263, EC 4.1.3.36). Catalysed by naphthoate synthase: Runsl_3729.
(7) 1,4-Dihydroxy-2-naphthoyl-CoA => 1,4-Dihydroxy-2-naphthoate. 1,4-Dihydroxy-2-naphthoyl-CoA + H2O <=> 1,4-Dihydroxy-2-naphthoate + CoA (R07262, EC 3.1.2.28). Catalysed by 1,4-dihydroxy-2-naphthoyl-CoA hydrolase: Runsl_1656.
(8) 1,4-Dihydroxy-2-naphthoate + all-trans-Polyprenyl diphosphate => Demethylmenaquinol. all-trans-Polyprenyl diphosphate + 1,4-Dihydroxy-2-naphthoate <=> Demethylmenaquinol + Diphosphate + CO2 (R10757, EC 2.5.1.74). Catalysed by 1,4-dihydroxy-2-naphthoate polyprenyltransferase: Runsl_1018.
(9) Demethylmenaquinol => Menaquinol. Demethylmenaquinol + S-Adenosyl-L-methionine <=> Menaquinol + S-Adenosyl-L-homocysteine (R09736, EC 2.1.1.163). Catalysed by demethylmenaquinone methyltransferase / 2-methoxy-6-polyprenyl-1,4-benzoquinol methylase: Runsl_1723.

[Further reactions]
* 2-Methoxy-6-all-trans-polyprenyl-1,4-benzoquinol => 5-Methoxy-2-methyl-3-(all-trans-polyprenyl)benzene-1,4-diol. S-Adenosyl-L-methionine + 2-Methoxy-6-all-trans-polyprenyl-1,4-benzoquinol <=> S-Adenosyl-L-homocysteine + 5-Methoxy-2-methyl-3-(all-trans-polyprenyl)benzene-1,4-diol (R09737, EC 2.1.1.201). Catalysed by demethylmenaquinone methyltransferase / 2-methoxy-6-polyprenyl-1,4-benzoquinol methylase: Runsl_1723.
* 3-(4-Hydroxyphenyl)pyruvate => Homogentisate. 3-(4-Hydroxyphenyl)pyruvate + Oxygen <=> Homogentisate + CO2 (R02521, EC 1.13.11.27). Catalysed by 4-hydroxyphenylpyruvate dioxygenase: Runsl_5126.
* 2-Polyprenyl-6-methoxy-1,4-benzoquinone + S-Adenosyl-L-methionine <=> 2-Polyprenyl-3-methyl-6-methoxy-1,4-benzoquinone + S-Adenosyl-L-homocysteine (R08774). Catalysed by demethylmenaquinone methyltransferase / 2-methoxy-6-polyprenyl-1,4-benzoquinol methylase: Runsl_1723.

[Compounds on the reference map, across all species]
L-Tyrosine; 4-Hydroxybenzoate; p-Coumaroyl-CoA; Chorismate; Geranyl diphosphate; Geranylgeranyl diphosphate; Ubiquinol; Ubiquinone; trans-Cinnamate; Homogentisate; 4-Coumarate; Menaquinone; Isochorismate; 3-(4-Hydroxyphenyl)pyruvate; Phylloquinone; alpha-Tocopherol; gamma-Tocopherol; 2-Succinylbenzoate; 4-Hydroxybenzoyl-CoA; 2-Succinylbenzoyl-CoA; Phylloquinol; 1,4-Dihydroxy-2-naphthoate; (R)-3-(4-Hydroxyphenyl)lactate; 4-(beta-D-Glucosyloxy)benzoate; all-trans-Nonaprenyl diphosphate; Phytyl diphosphate; 2-Polyprenylphenol; (1R,6R)-6-Hydroxy-2-succinylcyclohexa-2,4-diene-1-carboxylate; Menaquinol; all-trans-Polyprenyl diphosphate; 4-Hydroxy-3-polyprenylbenzoate; Vitamin K1 epoxide; Spirodilactone; Geranylhydroquinone; 2-Phytyl-1,4-naphthoquinone; delta-Tocopherol; beta-Tocopherol; alpha-Tocotrienol; beta-Tocotrienol; gamma-Tocotrienol; delta-Tocotrienol; 1,4-Dihydroxy-2-naphthoyl-CoA; 2-Methyl-6-phytylquinol; 2,3-Dimethyl-5-phytylquinol; 2-Succinyl-5-enolpyruvyl-6-hydroxy-3-cyclohexene-1-carboxylate; Plastoquinol-9; Futalosine; Dehypoxanthine futalosine; Cyclic dehypoxanthine futalosine; 1,4-Dihydroxy-6-naphthoate; Shikonin; 2-Polyprenyl-6-hydroxyphenol; 2-Polyprenyl-6-methoxyphenol; 3,4-Dihydroxy-5-polyprenylbenzoate; 3-Methoxy-4-hydroxy-5-polyprenylbenzoate; 2-Polyprenyl-3-methyl-6-methoxy-1,4-benzoquinone; 2-Polyprenyl-3-methyl-5-hydroxy-6-methoxy-1,4-benzoquinone; 2-Methyl-6-solanyl-1,4-benzoquinol; Geranyl-hydroxybenzoate; 3''-Hydroxy-geranylhydroquinone; Deoxyshikonin; Dihydroechinofuran; Dihydroshikonofuran; Demethylmenaquinol; 2-Methoxy-6-all-trans-polyprenyl-1,4-benzoquinol; 5-Methoxy-2-methyl-3-(all-trans-polyprenyl)benzene-1,4-diol; 2,3-Epoxymenaquinone; 6-Geranylgeranyl-2-methylbenzene-1,4-diol; 6-Geranylgeranyl-2,3-dimethylbenzene-1,4-diol; 3-[(1-Carboxyvinyl)oxy]benzoate; 6-Amino-6-deoxyfutalosine; Demethylphylloquinol; 3-Demethylubiquinol; 2-Carboxy-1,4-naphthoquinone

Name of this pathway: Ubiquinone and other terpenoid-quinone biosynthesis - Runella slithyformis
KEGG pathway rsi00130
Class: Metabolism > Metabolism of cofactors and vitamins

Ubiquinone (UQ), also called coenzyme Q, and plastoquinone (PQ) are electron carriers in oxidative phosphorylation and photosynthesis, respectively. The quinoid nucleus of ubiquinone is derived from the shikimate pathway; 4-hydroxybenzoate is directly formed from chorismate in bacteria, while it can be formed from either chorismate or tyrosine in yeast. The following biosynthesis of terpenoid moiety involves reactions of prenylation, decarboxylation, and three hydroxylations alternating with three methylations. The order of these reactions are somewhat different between bacteria and yeast. Phylloquinone (vitamin K1), menaquinone (vitamin K2), and tocopherol (vitamin E) are fat-soluble vitamins. Phylloquinone is a compound present in all photosynthetic plants serving as a cofactor for photosystem I-mediated electron transport. Menaquinone is an obligatory component of the electron-transfer pathway in bacteria.

[Related pathways]
* Oxidative phosphorylation; Phenylalanine, tyrosine and tryptophan biosynthesis; Terpenoid backbone biosynthesis
